Cell cycle organisation > mitosis and meiosis > meiotic recombination > meiotic crossover > class I interference-sensitive crossover pathway > SHOC1-PTD heterodimer > endonuclease component SHOC1/ZIP2
Ceratophyllum demersum, MapMan bin assignment (PLAZA 5.0)

Identifier: 13.3.5.5.1.4.2
Parent bin: Cell cycle organisation > mitosis and meiosis > meiotic recombination > meiotic crossover > class I interference-sensitive crossover pathway > SHOC1-PTD heterodimer

Genes assigned to this bin (2):
- CDE08G0179
- CDE08G1090
